Chorismate biosynthesis in Marinobacterium marinum

Class: Metabolic intermediate biosynthesis. Proteins placed by automatic annotation (unreviewed entries).

Sub-pathway: chorismate from D-erythrose 4-phosphate and phosphoenolpyruvate
Step 1 of 7: 3-deoxy-7-phosphoheptulonate synthase (EC 2.5.1.54). Genes: H1S06_05705 (A0A7W1WX71)
  D-erythrose 4-phosphate + phosphoenolpyruvate + H2O = 7-phospho-2-dehydro-3-deoxy-D-arabino-heptonate + phosphate [RHEA:14717]
Step 2 of 7: 3-dehydroquinate synthase (EC 4.2.3.4). Genes: aroB (H1S06_13335, A0A7W2ABW1)
  7-phospho-2-dehydro-3-deoxy-D-arabino-heptonate = 3-dehydroquinate + phosphate [RHEA:21968]
Step 3 of 7: 3-dehydroquinate dehydratase (EC 4.2.1.10). Genes: aroQ (H1S06_03355, A0A7W2ABE2)
  3-dehydroquinate = 3-dehydroshikimate + H2O [RHEA:21096]
Step 4 of 7: shikimate dehydrogenase (NADP(+)) (EC 1.1.1.25). Genes: aroE (H1S06_11255, A0A7W1WZ71)
  shikimate + NADP(+) = 3-dehydroshikimate + NADPH + H(+) [RHEA:17737]
Step 5 of 7: shikimate kinase (EC 2.7.1.71). Genes: aroK (H1S06_13330, A0A7W1WZY2)
  shikimate + ATP = 3-phosphoshikimate + ADP + H(+) [RHEA:13121]
Step 6 of 7: 3-phosphoshikimate 1-carboxyvinyltransferase (EC 2.5.1.19). Genes: aroA (H1S06_02470, A0A7W1WVY8), aroA (H1S06_09005, A0A7W2ACU8)
  3-phosphoshikimate + phosphoenolpyruvate = 5-O-(1-carboxyvinyl)-3-phosphoshikimate + phosphate [RHEA:21256]
Step 7 of 7: chorismate synthase (EC 4.2.3.5). Genes: aroC (H1S06_05950, A0A7W1WXI4)
  5-O-(1-carboxyvinyl)-3-phosphoshikimate = chorismate + phosphate [RHEA:21020]
